L-threonine biosynthesis in Tateyamaria omphalii

Class: Amino-acid biosynthesis. Proteins placed by automatic annotation (unreviewed entries).

Sub-pathway: L-threonine from L-aspartate
Step 1 of 5: aspartate kinase (EC 2.7.2.4). Genes: BWR18_10395 (A0A1P8MVE8)
  L-aspartate + ATP = 4-phospho-L-aspartate + ADP [RHEA:23776]
Step 2 of 5: aspartate-semialdehyde dehydrogenase (EC 1.2.1.11). Genes: asd (BWR18_15895, A0A1P8MYB5)
  L-aspartate 4-semialdehyde + phosphate + NADP(+) = 4-phospho-L-aspartate + NADPH + H(+) [RHEA:24284]
Step 5 of 5: threonine synthase (EC 4.2.3.1). Genes: BWR18_10515 (A0A1P8MVI5)
  O-phospho-L-homoserine + H2O = L-threonine + phosphate [RHEA:10840]

Not placed at a step:
Other members. Genes: BWR18_09630 (A0A1P8MV51)
